# Mycolic acid biosynthesis - Pseudodesulfovibrio cashew
KEGG pathway psel00074
Organism: Pseudodesulfovibrio cashew (Prokaryotes > Bacteria > Thermodesulfobacteriota > Pseudodesulfovibrio)
Genes are placed on KEGG's reference pathway by orthology. The organism may not use every step.
Class: Metabolism > Lipid metabolism

## Reactions
Malonyl-CoA + Acyl-carrier protein => Malonyl-[acyl-carrier protein]. Malonyl-CoA + Acyl-carrier protein <=> CoA + Malonyl-[acyl-carrier protein] (R01626, EC 2.3.1.39). Catalysed by [acyl-carrier-protein] S-malonyltransferase: GM415_04115.
Apo-[acyl-carrier protein] => Acyl-carrier protein. CoA + Apo-[acyl-carrier protein] <=> Adenosine 3',5'-bisphosphate + Acyl-carrier protein (R01625, EC 2.7.8.7). Catalysed by holo-[acyl-carrier protein] synthase: GM415_14355.

## Other genes on the map
GM415_08185: acyl carrier protein [K02078]
GM415_17635: hypothetical protein [K02078]
